ALG9
Organism: Homo sapiens
Evidence: text mining, prediction, high-throughput screens or automatic expansion of pathway diagrams; not curated as such by hand
Identifier: Q9H6U8
Protein name: Alpha-1,2-mannosyltransferase ALG9

Text-mined or predicted regulation:
1. Transcription factors without a cited paper, each regulates transcription of ALG9: CEBPA, CTCF, E2F4, EGR1, ETS1, HNF4A, MITF, STAT1 [PAZAR, DoRothEA confidence D]; HHEX [ReMap, DoRothEA confidence D]; TCF4 [ENCODE-proximal]